A KEGG organism pathway
Organism: Polaribacter litorisediminis (Prokaryotes > Bacteria > Bacteroidota > Polaribacter)
Projected from a reference pathway through KEGG orthologs, so not all of it need apply to this organism.

Reactions
  3-[(3aS,4S,5R,7aS)-5-Hydroxy-7a-methyl-1-oxooctahydro-1H-inden-4-yl]-3-oxopropanoyl-CoA => Acetyl-CoA + (3aS,4S,5R,7aS)-5-Hydroxy-7a-methyl-1-oxooctahydro-1H-indene-4-carboxyl-CoA. 3-[(3aS,4S,5R,7aS)-5-Hydroxy-7a-methyl-1-oxooctahydro-1H-inden-4-yl]-3-oxopropanoyl-CoA + CoA <=> (3aS,4S,5R,7aS)-5-Hydroxy-7a-methyl-1-oxooctahydro-1H-indene-4-carboxyl-CoA + Acetyl-CoA (R13479, EC 2.3.1.16). Catalysed by acetyl-CoA acyltransferase: K8354_10185.
  9-Carboxy-6-methyl-3,7-dioxononanoyl-CoA => Acetyl-CoA + 7-Carboxy-4-methyl-5-oxoheptanoyl-CoA. 9-Carboxy-6-methyl-3,7-dioxononanoyl-CoA + CoA <=> 7-Carboxy-4-methyl-5-oxoheptanoyl-CoA + Acetyl-CoA (R13483, EC 2.3.1.16). Catalysed by acetyl-CoA acyltransferase: K8354_10185.
  3,24-Dioxocholest-4-en-26-oyl-CoA => Propanoyl-CoA + 3-Oxochol-4-en-24-oyl-CoA. 3,24-Dioxocholest-4-en-26-oyl-CoA + CoA <=> 3-Oxochol-4-en-24-oyl-CoA + Propanoyl-CoA (R13467, EC 2.3.1.16). Catalysed by acetyl-CoA acyltransferase: K8354_10185.
  3,22-Dioxochol-4-en-24-oyl-CoA => Acetyl-CoA + 3-Oxopregnene-20-carboxyl-CoA. 3,22-Dioxochol-4-en-24-oyl-CoA + CoA <=> 3-Oxopregnene-20-carboxyl-CoA + Acetyl-CoA (R13471, EC 2.3.1.16). Catalysed by acetyl-CoA acyltransferase: K8354_10185.

The pathway described above: Steroid degradation - Polaribacter litorisediminis
KEGG pathway plit00984
Class: Metabolism > Xenobiotics biodegradation and metabolism
